A KEGG organism pathway
Organism: Spiroplasma corruscae (Prokaryotes > Bacteria > Mycoplasmatota > Spiroplasma)
Genes are placed on KEGG's reference pathway by orthology. The organism may not use every step.

## Genes
ligA (SCORR_v1c01060): NAD-dependent DNA ligase [K01972; EC 6.5.1.2]
dnaC (SCORR_v1c00240): replicative DNA helicase [K02314; EC 5.6.2.3]
dnaG (SCORR_v1c02800): DNA primase [K02316; EC 2.7.7.101]
polA (SCORR_v1c01600): DNA polymerase I [K02335; EC 2.7.7.7]
dnaE (SCORR_v1c01590): DNA polymerase III subunit alpha [K02337; EC 2.7.7.7]
dnaN (SCORR_v1c00020): DNA polymerase III subunit beta [K02338; EC 2.7.7.7]
holA (SCORR_v1c04540): DNA polymerase III subunit delta [K02340; EC 2.7.7.7]
holB (SCORR_v1c00090): DNA polymerase III subunit delta' [K02341; EC 2.7.7.7]
dnaQ (SCORR_v1c05740): DNA polymerase III subunit epsilon [K02342; EC 2.7.7.7]
dnaX (SCORR_v1c00060): DNA polymerase III subunits gamma and tau [K02343; EC 2.7.7.7]
polC (SCORR_v1c02660): DNA polymerase III subunit alpha (PolC) [K03763; EC 2.7.7.7]

Name of this pathway: DNA replication - Spiroplasma corruscae
KEGG pathway scou03030
Class: Genetic Information Processing > Replication and repair

A complex network of interacting proteins and enzymes is required for DNA replication. Generally, DNA replication follows a multistep enzymatic pathway. At the DNA replication fork, a DNA helicase (DnaB or MCM complex) precedes the DNA synthetic machinery and unwinds the duplex parental DNA in cooperation with the SSB or RPA. On the leading strand, replication occurs continuously in a 5 to 3 direction, whereas on the lagging strand, DNA replication occurs discontinuously by synthesis and joining of short Okazaki fragments. In prokaryotes, the leading strand replication apparatus consists of a DNA polymerase (pol III core), a sliding clamp (beta), and a clamp loader (gamma delta complex). The DNA primase (DnaG) is needed to form RNA primers. Normally, during replication of the lagging-strand DNA template, an RNA primer is removed either by an RNase H or by the 5 to 3 exonuclease activity of DNA pol I, and the DNA ligase joins the Okazaki fragments. In eukaryotes, three DNA polymerases (alpha, delta, and epsilon) have been identified. DNA primase forms a permanent complex with DNA polymerase alpha. PCNA and RFC function as a clamp and a clamp loader. FEN 1 and RNase H1 remove the RNA from the Okazaki fragments and DNA ligase I joins the DNA.
